Organism: Methylobacillus rhizosphaerae. Proteins placed by automatic annotation (unreviewed entries).

Sub-pathway: S-adenosyl-L-methionine from L-methionine
Step 1 of 1: methionine adenosyltransferase (EC 2.5.1.6). Genes: metK (SAMN05192560_1084, A0A238Z703)
  L-methionine + ATP + H2O = S-adenosyl-L-methionine + phosphate + diphosphate [RHEA:21080]

Pathway: S-adenosyl-L-methionine biosynthesis (amino-acid biosynthesis) in Methylobacillus rhizosphaerae.
